CMP-KDO biosynthesis II (from D-arabinose 5-phosphate)

Organism: Secale cereale
Source: Plant Reactome R-SCR-1119532; GO: purine deoxyribonucleotide biosynthetic process (GO:0009153)

Inferred computationally, by protein orthology, from the curated rice pathway; names of forms and residue numbers follow that pathway's proteins.

Parent pathway: Carbohydrate metabolism

Steps (the source gives no order):

Reaction 1: 2-dehydro-3-deoxyphosphooctonate aldolase
Reaction: D-arabinose 5-phosphate + H2O + PEP -> 3-deoxy-D-manno-octulosonate 8-P + Pi
Location: cytosol
Catalyst: SECCE2Rv1G0071610, 3-deoxy-8-phosphooctulonate synthase activity (EC 2.5.1.55)
Where:
  D-arabinose 5-phosphate = aldehydo-D-arabinose 5-phosphate
  PEP = phosphonatoenolpyruvate
  3-deoxy-D-manno-octulosonate 8-P = 8-phospho-3-deoxy-D-manno-oct-2-ulosonic acid

Reaction 2: 3-deoxy-manno-octulosonate cytidylyltransferase
Reaction: 3-deoxy-D-manno-octulosonate + CTP -> CMP-3-deoxy-D-manno-octulosonate + PPi
Location: cytosol
Catalyst: SECCE1Rv1G0056740, 3-deoxy-manno-octulosonate cytidylyltransferase activity (EC 2.7.7.38)
Where:
  3-deoxy-D-manno-octulosonate = keto-3-deoxy-D-manno-octulosonic acid
  CMP-3-deoxy-D-manno-octulosonate = CMP-3-deoxy-alpha-D-manno-octulosonic acid

Genes (2): SECCE1Rv1G0056740, SECCE2Rv1G0071610